Path2Models BMID000000142656: Pyruvate metabolism
Organism: Advenella kashmirensis (strain DSM 17095 / LMG 22695 / WT001)
30 reactions and 51 genes.
The model assigns no subsystems; reactions are grouped by the KEGG pathway of their KEGG reaction, so a group may be only a fragment of its pathway. Arrows are two-way because the pipeline did not curate directions.

1. Acetyl-CoA:acetyl-CoA C-acetyltransferase, EC 2.3.1.16, 2.3.1.9
   CoA + acetoacetyl-CoA(4-) ⇌ 2 acetyl-CoA(4-)  (intracellular)
   Genes: TKWG_02155 or TKWG_10030 or TKWG_12160 or TKWG_13005 or TKWG_17440

2. acetyl-CoA:enzyme N6-(dihydrolipoyl)lysine S-acetyltransferase, EC 2.3.1.12
   dihydrolipoylprotein + acetyl-CoA(4-) ⇌ CoA + [Dihydrolipoyllysine-residue acetyltransferase] S-acetyldihydrolipoyllysine  (intracellular)
   Genes: TKWG_11505 or TKWG_02475 or TKWG_11495 or TKWG_11515 or TKWG_16520

3. R03270, EC 1.2.4.1
   H(+) + [Dihydrolipoyllysine-residue acetyltransferase] S-acetyldihydrolipoyllysine + Thiamine diphosphate ⇌ 2-Hydroxyethyl-ThPP + Enzyme N6-(lipoyl)lysine  (intracellular)
   Genes: TKWG_11495 or TKWG_02475 or TKWG_11505 or TKWG_11515 or TKWG_16520

4. pyruvate:thiamin diphosphate acetaldehydetransferase (decarboxylating), EC 1.2.4.1, 2.2.1.6, 4.1.1.1
   H(+) + H(+) + pyruvate + Thiamine diphosphate ⇌ CO(2) + 2-Hydroxyethyl-ThPP  (intracellular)
   Genes: TKWG_11495 or TKWG_00220 or TKWG_01975 or TKWG_04850 or TKWG_09205 or TKWG_17600 or TKWG_19440 or TKWG_02475 or TKWG_11505 or TKWG_11515 or TKWG_16520

5. GTP:oxaloacetate carboxy-lyase (adding GTP;phosphoenolpyruvate-forming), EC 4.1.1.32
   H(+) + oxaloacetate + GTP ⇌ CO(2) + GDP(2-) + phosphoenolpyruvate  (intracellular)
   Genes: TKWG_22485

6. ITP:oxaloacetate carboxy-lyase (adding ITP; phosphoenolpyruvate-forming), EC 4.1.1.32, 4.1.1.49
   H(+) + CO(2) + phosphoenolpyruvate + IDP ⇌ ITP(3-) + oxaloacetate  (intracellular)
   Genes: TKWG_22485

7. (S)-Lactate:oxaloacetate oxidoreductase, EC 1.1.99.7
   pyruvate + (S)-malate ⇌ (S)-lactate + oxaloacetate  (intracellular)
   Genes: TKWG_06665 or TKWG_11840 or TKWG_12615 or TKWG_25539

8. (S)-Lactate:NAD+ oxidoreductase, EC 1.1.1.27
   H(+) + NADH(2-) + pyruvate ⇌ (S)-lactate + NAD(+)  (intracellular)
   Genes: TKWG_06665 or TKWG_11840 or TKWG_12615 or TKWG_25539

9. (S)-Lactate:ferricytochrome-c 2-oxidoreductase, EC 1.1.2.3
   2 H(+) + pyruvate + 2 ferrocytochrome c ⇌ (S)-lactate + 2 ferricytochrome c  (intracellular)
   Genes: TKWG_11840 or TKWG_12615 or TKWG_25539 or TKWG_06665

10. enzyme N6-(dihydrolipoyl)lysine:NAD+ oxidoreductase, EC 1.8.1.4
   H(+) + NADH(2-) + Enzyme N6-(lipoyl)lysine ⇌ dihydrolipoylprotein + NAD(+)  (intracellular)
   Genes: TKWG_02475 or TKWG_11515 or TKWG_16520 or TKWG_12585 or TKWG_11495 or TKWG_11505

11. (R)-Lactaldehyde:NAD+ oxidoreductase, EC 1.1.1.21, 1.1.1.78, 1.1.1.79
   H(+) + NADH(2-) + methylglyoxal ⇌ NAD(+) + (R)-lactaldehyde  (intracellular)
   Genes: TKWG_07425

12. ATP:oxaloacetate carboxy-lyase (transphosphorylating;phosphoenolpyruvate-forming), EC 4.1.1.49
   CO(2) + ADP + phosphoenolpyruvate ⇌ ATP + oxaloacetate  (intracellular)
   Genes: TKWG_22485

13. phosphate:oxaloacetate carboxy-lyase (adding phosphate;phosphoenolpyruvate-forming), EC 4.1.1.31
   H(+) + oxaloacetate + phosphate ⇌ CO(2) + H2O + phosphoenolpyruvate  (intracellular)
   Genes: TKWG_22485

14. pyruvate:ferredoxin 2-oxidoreductase (CoA-acetylating), EC 1.2.7.-, 1.2.7.1
   H(+) + CO(2) + reduced ferredoxin + acetyl-CoA(4-) ⇌ CoA + oxidized ferredoxin + pyruvate  (intracellular)
   Genes: TKWG_02475 or TKWG_11495 or TKWG_11505 or TKWG_11515 or TKWG_16520

15. ATP:pyruvate 2-O-phosphotransferase, EC 2.7.1.40
   pyruvate + ATP ⇌ H(+) + ADP + phosphoenolpyruvate  (intracellular)
   Genes: TKWG_08170 or TKWG_13490 or TKWG_11685

16. ATP:pyruvate,water phosphotransferase, EC 2.7.9.2
   H2O + pyruvate + ATP ⇌ 2 H(+) + AMP + phosphoenolpyruvate + phosphate  (intracellular)
   Genes: TKWG_11685 or TKWG_08170

17. NTP:pyruvate O2-phosphotransferase, EC 2.7.1.40
   pyruvate + ribonucleoside triphosphate ⇌ ribonucleoside diphosphate + phosphoenolpyruvate  (intracellular)
   Genes: TKWG_08170 or TKWG_11685

18. Acetyl-CoA:formate C-acetyltransferase, EC 1.97.1.4, 2.3.1.54
   CoA + pyruvate ⇌ acetyl-CoA(4-) + formate  (intracellular)
   Genes: TKWG_02475 or TKWG_11495 or TKWG_11505 or TKWG_11515 or TKWG_16520

19. acetyl-CoA:3-methyl-2-oxobutanoate C-acetyltransferase (thioester-hydrolysing, carboxymethyl-forming), EC 2.3.3.13, 4.1.3.12
   H2O + acetyl-CoA(4-) + 3-methyl-2-oxobutanoate ⇌ H(+) + CoA + (2S)-2-isopropylmalate(2-)  (intracellular)
   Genes: TKWG_02325

20. acetyl-CoA:phosphate acetyltransferase, EC 2.3.1.8
   CoA + acetyl phosphate(2-) ⇌ acetyl-CoA(4-) + phosphate  (intracellular)
   Genes: TKWG_22560

21. acetyl-CoA:glyoxylate C-acetyltransferase (thioester-hydrolysing, carboxymethyl-forming), EC 2.3.3.9, 4.1.3.2
   H2O + acetyl-CoA(4-) + glyoxylate ⇌ H(+) + CoA + (S)-malate  (intracellular)
   Genes: TKWG_01765

22. (S)-malate hydro-lyase (fumarate-forming), EC 4.2.1.2
   H2O + fumarate(2-) ⇌ (S)-malate  (intracellular)
   Genes: TKWG_01450 or TKWG_01455 or TKWG_05195 or TKWG_05205 or TKWG_21545 or TKWG_24885

23. acetyl adenylate:CoA acetyltransferase, EC 6.2.1.1
   H(+) + AMP + acetyl-CoA(4-) ⇌ CoA + acetyl AMP  (intracellular)
   Genes: TKWG_09265 or TKWG_10060 or TKWG_15850

24. ATP:acetate adenylyltransferase, EC 6.2.1.1
   H(+) + acetate + ATP ⇌ diphosphate(3-) + acetyl AMP  (intracellular)
   Genes: TKWG_09265 or TKWG_10060 or TKWG_15850

25. Acetyl-CoA:propanoate CoA-transferase, EC 2.8.3.1
   acetate + propionyl-CoA(4-) ⇌ acetyl-CoA(4-) + propionate  (intracellular)
   Genes: TKWG_20030

26. Acetyl-CoA:carbon-dioxide ligase (ADP-forming), EC 6.4.1.2
   H(+) + malonyl-CoA(5-) + ADP + phosphate ⇌ acetyl-CoA(4-) + ATP + bicarbonate  (intracellular)
   Genes: TKWG_06285 or TKWG_07625 or TKWG_09720 or TKWG_17005

27. Acetate:CoA ligase (ADP-forming), EC 6.2.1.13
   CoA + acetate + ATP ⇌ acetyl-CoA(4-) + ADP + phosphate  (intracellular)
   Genes: TKWG_09265 or TKWG_10060 or TKWG_15850

28. (R)-S-Lactoylglutathione methylglyoxal-lyase (isomerizing), EC 4.4.1.5
   methylglyoxal + glutathione ⇌ (R)-S-lactoylglutathionate(1-)  (intracellular)
   Genes: TKWG_08175 or TKWG_24755

29. (R)-S-Lactoylglutathione hydrolase, EC 3.1.2.6
   H(+) + (R)-lactate + glutathione ⇌ (R)-S-lactoylglutathionate(1-) + H2O  (intracellular)
   Genes: TKWG_06745

30. Succinate:ubiquinone oxidoreductase, EC 1.3.5.1
   succinate(2-) + Ubiquinone ⇌ Ubiquinol + fumarate(2-)  (intracellular)
   Genes: TKWG_02760 or TKWG_16575 or TKWG_16580 or TKWG_16585 or TKWG_16590

Genes: TKWG_11495, TKWG_00220, TKWG_01975, TKWG_04850, TKWG_09205, TKWG_17600, TKWG_19440, TKWG_02475, TKWG_11505, TKWG_11515, TKWG_16520, TKWG_06665, TKWG_11840, TKWG_12615, TKWG_25539, TKWG_08170, TKWG_13490, TKWG_11685, TKWG_12585, TKWG_22485, TKWG_01450, TKWG_01455, TKWG_05195, TKWG_05205, TKWG_21545, TKWG_24885, TKWG_02155, TKWG_10030, TKWG_12160, TKWG_13005, TKWG_17440, TKWG_02325, TKWG_22560, TKWG_08175, TKWG_24755, TKWG_06745, TKWG_01765, TKWG_09265, TKWG_10060, TKWG_15850, TKWG_20030, TKWG_06285, TKWG_07625, TKWG_09720, TKWG_17005, TKWG_07425, TKWG_02760, TKWG_16575, TKWG_16580, TKWG_16585, TKWG_16590